A KEGG organism pathway
Organism: Corynebacterium callunae (Prokaryotes > Bacteria > Actinomycetota > Corynebacterium)
Derived from the reference map by orthology, which does not show that the pathway is active here.

Reaction sequence 1
(1) Very-long-chain acyl-CoA => Very-long-chain alpha-carboxyacyl-CoA. ATP + Very-long-chain acyl-CoA + HCO3- <=> ADP + Orthophosphate + Very-long-chain alpha-carboxyacyl-CoA (R13256, EC 6.4.1.-). Catalysed by acetyl-CoA/propionyl-CoA/long-chain acyl-CoA carboxylase, biotin carboxylase, biotin carboxyl carrier protein: H924_03215; long-chain acyl-CoA carboxylase carboxyl transferase subunit: H924_12070; propionyl-CoA/long-chain acyl-CoA carboxylase carboxyl transferase subunit: H924_03245, H924_03250; acyl-CoA carboxylase epsilon subunit: H924_03240.
(2) New starting compound: Meromycolic acid => Meromycoloyl-[acp Pks13]. ATP + Meromycolic acid + Acyl-carrier protein <=> AMP + Diphosphate + Meromycoloyl-[acp Pks13] (R13274, EC 6.2.1.-). Catalysed by fatty acyl-AMP ligase FadD32: H924_12080.
(3) Meromycoloyl-[acp Pks13] + Very-long-chain alpha-carboxyacyl-CoA + alpha,alpha-Trehalose => Trehalose mycolic-beta-ketoester. Meromycoloyl-[acp] + Very-long-chain alpha-carboxyacyl-CoA + alpha,alpha-Trehalose <=> Trehalose mycolic-beta-ketoester + CoA + CO2 + Acyl-carrier protein (R13275). Catalysed by polyketide synthase 13: H924_12075.
(4) Trehalose mycolic-beta-ketoester => Trehalose monomycolate. Trehalose monomycolate + NADP+ <=> Trehalose mycolic-beta-ketoester + NADPH + H+ (R13276). Catalysed by mycolic acid reductase: H924_10400.
(5) Trehalose monomycolate => Trehalose dimycolate. 2 Trehalose monomycolate <=> alpha,alpha-Trehalose + Trehalose dimycolate (R13277, EC 2.3.1.122). Catalysed by diacylglycerol O-acyltransferase / trehalose O-mycolyltransferase / mycolyltransferase Ag85: H924_12100.
(6) From the product of step 4: Trehalose monomycolate => mAGP. Trehalose monomycolate + AGP <=> alpha,alpha-Trehalose + mAGP (R13278, EC 2.3.1.-). Catalysed by diacylglycerol O-acyltransferase / trehalose O-mycolyltransferase / mycolyltransferase Ag85: H924_12100.
(7) From the product of step 4: Trehalose monomycolate + D-Glucose => Glucose monomycolate. Trehalose monomycolate + D-Glucose <=> alpha,alpha-Trehalose + Glucose monomycolate (R13280, EC 2.3.1.-). Catalysed by diacylglycerol O-acyltransferase / trehalose O-mycolyltransferase / mycolyltransferase Ag85: H924_12100.

Further reactions
- Acetyl-CoA => Malonyl-CoA. ATP + Acetyl-CoA + HCO3- <=> ADP + Orthophosphate + Malonyl-CoA (R00742, EC 6.4.1.2). Catalysed by acetyl-CoA/propionyl-CoA/long-chain acyl-CoA carboxylase, biotin carboxylase, biotin carboxyl carrier protein: H924_03215.
- Malonyl-CoA + Acyl-carrier protein => Malonyl-[acyl-carrier protein]. Malonyl-CoA + Acyl-carrier protein <=> CoA + Malonyl-[acyl-carrier protein] (R01626, EC 2.3.1.-). Catalysed by fatty acid synthase, bacteria type: H924_04030, H924_10500.
- Apo-[acyl-carrier protein] => Acyl-carrier protein. CoA + Apo-[acyl-carrier protein] <=> Adenosine 3',5'-bisphosphate + Acyl-carrier protein (R01625, EC 2.7.8.7). Catalysed by holo-[acyl-carrier protein] synthase: acpS (H924_10480); enterobactin synthetase component D / holo-[acyl-carrier protein] synthase: H924_08325.

Other genes on the map
- H924_09485: acyl carrier protein [K02078]

Name of this pathway: Mycolic acid biosynthesis - Corynebacterium callunae
KEGG pathway ccn00074
Class: Metabolism > Lipid metabolism

Modules complete in this genome
- Mycolic acid biosynthesis, meromycolic acid + alpha-carboxyacyl-CoA + trehalose => TMM => TDM/mAGP/GMM (M00887)
